LPS lipid A biosynthesis in Hymenobacter lapidiphilus

Class: Bacterial outer membrane biogenesis. Proteins placed by automatic annotation (unreviewed entries).

Member: UDP-3-O-(3-hydroxymyristoyl)glucosamine N-acyltransferase (EC 2.3.1.191). Genes: lpxD (HW554_14540, A0A7Y7U7E2)
  a UDP-3-O-[(3R)-3-hydroxyacyl]-alpha-D-glucosamine + a (3R)-hydroxyacyl-[ACP] = a UDP-2-N,3-O-bis[(3R)-3-hydroxyacyl]-alpha-D-glucosamine + holo-[ACP] + H(+) [RHEA:53836]
